Ethanolamine degradation in Zavarzinia aquatilis

Class: Amine and polyamine degradation. Proteins placed by automatic annotation (unreviewed entries).

Member: ethanolamine ammonia-lyase (EC 4.3.1.7). Genes: eutC (DKG74_12735, A0A317E563), eutB (DKG74_12730, A0A317E874)
  ethanolamine = acetaldehyde + NH4(+) [RHEA:15313]
